Organism: Cyanidioschyzon merolae strain 10D. Proteins placed by automatic annotation (unreviewed entries).

Sub-pathway: N(2)-acetyl-L-ornithine from L-glutamate
Step 1 of 4: amino-acid N-acetyltransferase (EC 2.3.1.1). Genes: CYME_CMB127C (M1UNG6)
  L-glutamate + acetyl-CoA = N-acetyl-L-glutamate + CoA + H(+) [RHEA:24292]
Step 1 of 4: amino-acid N-acetyltransferase (EC 2.3.1.1); glutamate N-acetyltransferase (EC 2.3.1.35). Genes: CYME_CMS424C (M1VM54)
  L-glutamate + acetyl-CoA = N-acetyl-L-glutamate + CoA + H(+) [RHEA:24292]
  N(2)-acetyl-L-ornithine + L-glutamate = N-acetyl-L-glutamate + L-ornithine [RHEA:15349]
Step 3 of 4: N-acetyl-gamma-glutamyl-phosphate reductase (EC 1.2.1.38). Genes: CYME_CMN048C (M1VE69)
  N-acetyl-L-glutamate 5-semialdehyde + phosphate + NADP(+) = N-acetyl-L-glutamyl 5-phosphate + NADPH + H(+) [RHEA:21588]

Sub-pathway: carbamoyl phosphate from bicarbonate
Step 1 of 1: carbamoyl-phosphate synthase (glutamine-hydrolyzing) (EC 6.3.5.5). Genes: carA (Q85G70)
  hydrogencarbonate + L-glutamine + 2 ATP + H2O = carbamoyl phosphate + L-glutamate + 2 ADP + phosphate + 2 H(+) [RHEA:18633]
  L-glutamine + H2O = L-glutamate + NH4(+) [RHEA:15889]

Not placed at a step:
Other members. Genes: CYME_CMQ064C (M1VG10), CYME_CMT305C (M1VMJ6)

Pathway: L-arginine biosynthesis (amino-acid biosynthesis) in Cyanidioschyzon merolae strain 10D.
